# Carbohydrate metabolism > nucleotide sugar biosynthesis > UDP-D-galacturonic acid biosynthesis

Organism: Lotus japonicus
Source: MapMan bin assignment (MapMan store resource 543)

Carbohydrate metabolism > nucleotide sugar biosynthesis > UDP-D-galacturonic acid biosynthesis > UDP-D-glucuronic acid 4-epimerase (5):
- lotjagi4g1v0292800
- lotjagi3g1v0434400
- lotjagi2g1v0426700
- lotjagi6g1v0040500
- lotjagi4g1v0215200

Carbohydrate metabolism > nucleotide sugar biosynthesis > UDP-D-galacturonic acid biosynthesis > salvage biosynthesis (1):
lotjagi4g1v0440500

Identifier: 3.13.4
Parent bin: Carbohydrate metabolism > nucleotide sugar biosynthesis
Child terms with annotated genes: Carbohydrate metabolism > nucleotide sugar biosynthesis > UDP-D-galacturonic acid biosynthesis > UDP-D-glucuronic acid 4-epimerase (5); Carbohydrate metabolism > nucleotide sugar biosynthesis > UDP-D-galacturonic acid biosynthesis > salvage biosynthesis (1)
